# DNA replication - Malacoplasma iowae
KEGG pathway miw03030
Organism: Malacoplasma iowae (Prokaryotes > Bacteria > Mycoplasmatota > Malacoplasma)
Derived from the reference map by orthology, which does not show that the pathway is active here.
Class: Genetic Information Processing > Replication and repair

[Genes]
* dnaE (EER00_03905): DNA polymerase III subunit alpha [K02337; EC 2.7.7.7]
* EER00_03870: PolC-type DNA polymerase III [K03763; EC 2.7.7.7]
* dnaX (EER00_01770): DNA polymerase III subunit gamma/tau [K02343; EC 2.7.7.7]
* EER00_05020: hypothetical protein [K02341; EC 2.7.7.7]
* EER00_03995: hypothetical protein [K02340; EC 2.7.7.7]
* dnaN (EER00_03485): DNA polymerase III subunit beta [K02338; EC 2.7.7.7]
* dnaB (EER00_04590): replicative DNA helicase [K02314; EC 5.6.2.3]
* dnaG (EER00_02150): DNA primase [K02316; EC 2.7.7.101]
* EER00_04575: single-stranded DNA-binding protein [K03111]
* EER00_00350: ribonuclease HII [K03470; EC 3.1.26.4]
* rnhC (EER00_03810): ribonuclease HIII [K03471; EC 3.1.26.4]
* ligA (EER00_01720): NAD-dependent DNA ligase LigA [K01972; EC 6.5.1.2]
